DTTP biosynthesis in Natrarchaeobaculum aegyptiacum

Class: Pyrimidine metabolism. Proteins placed by automatic annotation (unreviewed entries).

Member: thymidylate synthase (EC 2.1.1.45). Genes: thyA (B1756_18140, A0A2Z2HW51)
  dUMP + (6R)-5,10-methylene-5,6,7,8-tetrahydrofolate = 7,8-dihydrofolate + dTMP [RHEA:12104]
